Organism: Zea mays B73
Source: MaizeGDB_E2P2_B73 E2P2 pathway table (computationally predicted pathway/genome database)

Steps:
1. trans-caffeate + coenzyme A + ATP => (E)-caffeoyl-CoA + AMP + diphosphate (EC 6.2.1.12)
   enzyme: 4-coumarate--CoA ligase, encoded by Zm00001eb002380, Zm00001eb004210, Zm00001eb040790, Zm00001eb178360, Zm00001eb187910, Zm00001eb233720, Zm00001eb298620, Zm00001eb389420
2. (E)-caffeoyl-CoA + L-quinate <=> chlorogenate + coenzyme A (EC 2.3.1)
   no enzyme is linked to this step in the database
3. D-glucarate + chlorogenate => 2-O-caffeoylglucarate + L-quinate (EC 2.3.1.98)
   enzyme: chlorogenate--glucarate O-hydroxycinnamoyltransferase, encoded by Zm00001eb112990, Zm00001eb226280, Zm00001eb246540

Genes (11): Zm00001eb002380, Zm00001eb004210, Zm00001eb040790, Zm00001eb178360, Zm00001eb187910, Zm00001eb233720, Zm00001eb298620, Zm00001eb389420, Zm00001eb112990, Zm00001eb226280, Zm00001eb246540

The pathway described above is: caffeoylglucarate biosynthesis

Identifier: PWY-6673
Pathway class: Phenylpropanoid Derivative Biosynthesis
Linked pathways: trans-caffeate -> phenylpropanoid biosynthesis, initial reactions
Evidence in the reference record: computational

Summary (from the reference record of this pathway):
In Solanum lycopersicum cotyledons, the major intermediates of phenylpropanoid metabolism are chlorogenic acid and 2-O-caffeoylglucarate. In quantitative analysis these two compounds appear to be in a precursor-product relation. Protein extracts of tomato cotyledons were able to catalyze the formation of caffeoylglucaric acid when chlorogenic acid was supplied as the acyl donor [PMID 16665274]. Glucaric acid is the oxidation product of glucose and 2-O-caffeoylglucarate is the acylated product. The biosynthesis of the hydrocinnamic acid esters has for long been thought be similar to the caffeic acid ester, the chlorogenic acid. Alternate routes of enzymic synthesis are being pursued such as the possibility of chlorogenic acid acting as an acyl donor molecule for caffeoyltransferases [PMID 16667263]. Leaves of Solanum lycopersicum plants accumulate caffeate esters with quinate, glucarate and galactarate. These esters are formed by the action of three enzymes; caffeate CoA ligase, caffeoyl-CoA quinate caffeoyltransferase and chlorogenate-glucarate caffeoyltransferase as shown in the above pathway [PMID 20880851].
